NAD(+) biosynthesis in Methylocystis parvus

Class: Cofactor biosynthesis. Proteins placed by automatic annotation (unreviewed entries).

Sub-pathway: iminoaspartate from L-aspartate (oxidase route)
Step 1 of 1: L-aspartate oxidase (EC 1.4.3.16). Genes: F7D14_17335 (A0A6B8M523)
  L-aspartate + O2 = iminosuccinate + H2O2 [RHEA:25876]

Sub-pathway: quinolinate from iminoaspartate
Step 1 of 1: quinolinate synthase (EC 2.5.1.72). Genes: nadA (F7D14_17325, A0A6B8MBC0)
  iminosuccinate + dihydroxyacetone phosphate = quinolinate + phosphate + 2 H2O + H(+) [RHEA:25888]

Sub-pathway: nicotinate D-ribonucleotide from quinolinate
Step 1 of 1: nicotinate-nucleotide diphosphorylase (carboxylating) (EC 2.4.2.19). Genes: nadC (F7D14_17340, A0A6B8M9J1)
  nicotinate beta-D-ribonucleotide + CO2 + diphosphate = quinolinate + 5-phospho-alpha-D-ribose 1-diphosphate + 2 H(+) [RHEA:12733]

Sub-pathway: deamido-NAD(+) from nicotinate D-ribonucleotide
Step 1 of 1: nicotinate-nucleotide adenylyltransferase (EC 2.7.7.18). Genes: nadD (F7D14_13775, A0A6B8M3Z2)
  nicotinate beta-D-ribonucleotide + ATP + H(+) = deamido-NAD(+) + diphosphate [RHEA:22860]

Sub-pathway: NAD(+) from deamido-NAD(+) (L-Gln route)
Step 1 of 1: NAD(+) synthase (glutamine-hydrolyzing) (EC 6.3.5.1). Genes: nadE (F7D14_14985, A0A6B8M8B8)
  deamido-NAD(+) + L-glutamine + ATP + H2O = L-glutamate + AMP + diphosphate + NAD(+) + H(+) [RHEA:24384]
